A KEGG organism pathway
Organism: Olsenella sp. oral taxon 807 (Prokaryotes > Bacteria > Actinomycetota > Olsenella)
Genes are placed on KEGG's reference pathway by orthology. The organism may not use every step.

Reaction sequence 1
1. L-Glutamine => Carbamoyl phosphate. 2 ATP + L-Glutamine + HCO3- + H2O <=> 2 ADP + Orthophosphate + L-Glutamate + Carbamoyl phosphate (R00575, EC 6.3.5.5). Catalysed by carbamoyl-phosphate synthase large subunit: carB (ADJ70_00365); carbamoyl-phosphate synthase small subunit: ADJ70_00370.
2. Carbamoyl phosphate => N-Carbamoyl-L-aspartate. Carbamoyl phosphate + L-Aspartate <=> Orthophosphate + N-Carbamoyl-L-aspartate (R01397, EC 2.1.3.2). Catalysed by aspartate carbamoyltransferase catalytic subunit: ADJ70_13475.
3. N-Carbamoyl-L-aspartate <=> (S)-Dihydroorotate. (S)-Dihydroorotate + H2O <=> N-Carbamoyl-L-aspartate (R01993, EC 3.5.2.3). Catalysed by dihydroorotase: ADJ70_13470.
4. (S)-Dihydroorotate <=> Orotate. (S)-Dihydroorotate + NAD+ <=> Orotate + H+ + NADH (R01869, EC 1.3.1.14). Catalysed by dihydroorotate dehydrogenase electron transfer subunit: ADJ70_13465; dihydroorotate dehydrogenase (NAD+) catalytic subunit: ADJ70_13460.
5. Orotate + 5-Phospho-alpha-D-ribose 1-diphosphate <=> Orotidine 5'-phosphate. Orotidine 5'-phosphate + Diphosphate <=> Orotate + 5-Phospho-alpha-D-ribose 1-diphosphate (R01870, EC 2.4.2.10). Catalysed by orotate phosphoribosyltransferase: ADJ70_11080.
6. Orotidine 5'-phosphate => UMP. Orotidine 5'-phosphate <=> UMP + CO2 (R00965, EC 4.1.1.23). Catalysed by orotidine-5'-phosphate decarboxylase: ADJ70_13455.

Reaction sequence 2 (genes listed for only part of it)
1. UMP <=> UDP. ATP + UMP <=> ADP + UDP (R00158, EC 2.7.4.22). Catalysed by uridylate kinase: ADJ70_12890.
2. UDP <=> UTP. Reaction R00156. No gene is listed for this step.
3. UTP => CTP. ATP + UTP + Ammonia <=> ADP + Orthophosphate + CTP (R00571, EC 6.3.4.2). Catalysed by CTP synthase: ADJ70_10030. Alternatively: ATP + UTP + L-Glutamine + H2O <=> ADP + Orthophosphate + CTP + L-Glutamate (R00573, EC 6.3.4.2). Catalysed by CTP synthase: ADJ70_10030.
4. CTP <=> CDP. Reaction R00570. No gene is listed for this step.

Reaction sequence 3 (genes listed for only part of it)
1. UDP => dUDP. Reaction R02018. No gene is listed for this step.
2. dUDP <=> dUTP. Reaction R02331. No gene is listed for this step.
3. dUTP => dUMP. dUTP + H2O <=> dUMP + Diphosphate (R02100, EC 3.6.1.23). Catalysed by dUTP diphosphatase: ADJ70_13170.
4. dUMP => dTMP. dUMP + 5,10-Methylenetetrahydrofolate <=> Dihydrofolate + dTMP (R02101, EC 2.1.1.45). Catalysed by thymidylate synthase: ADJ70_12495.
5. dTMP => dTDP. ATP + dTMP <=> ADP + dTDP (R02094, EC 2.7.4.9). Catalysed by dTMP kinase: ADJ70_08230.
6. dTDP <=> dTTP. Reaction R02093. No gene is listed for this step.

Further reactions
  Uracil => UMP. UMP + Diphosphate <=> Uracil + 5-Phospho-alpha-D-ribose 1-diphosphate (R00966, EC 2.4.2.9). Catalysed by uracil phosphoribosyltransferase: ADJ70_04880; pyrimidine operon attenuation protein / uracil phosphoribosyltransferase: ADJ70_13480.
  dUMP => dUDP. ATP + dUMP <=> ADP + dUDP (R02098, EC 2.7.4.9). Catalysed by dTMP kinase: ADJ70_08230.
  dUMP => Deoxyuridine. dUMP + H2O <=> Deoxyuridine + Orthophosphate (R02102, EC 3.1.3.89). Catalysed by 5'-deoxynucleotidase: ADJ70_11600.
  dTMP => Thymidine. dTMP + H2O <=> Thymidine + Orthophosphate (R01569, EC 3.1.3.89). Catalysed by 5'-deoxynucleotidase: ADJ70_11600.
  UTP => dUTP. UTP + Formate <=> dUTP + CO2 + H2O (R11635, EC 1.1.98.6). Catalysed by ribonucleoside-triphosphate reductase (formate): ADJ70_02040.
  CMP <=> CDP. ATP + CMP <=> ADP + CDP (R00512, EC 2.7.4.25). Catalysed by CMP/dCMP kinase: ADJ70_13000.
  dCMP => dUMP. dCMP + H2O <=> dUMP + Ammonia (R01663, EC 3.5.4.12). Catalysed by dCMP deaminase: ADJ70_13090.
  dCMP => Deoxycytidine. dCMP + H2O <=> Deoxycytidine + Orthophosphate (R01664, EC 3.1.3.89). Catalysed by 5'-deoxynucleotidase: ADJ70_11600.
  dCMP <=> dCDP. ATP + dCMP <=> ADP + dCDP (R01665, EC 2.7.4.25). Catalysed by CMP/dCMP kinase: ADJ70_13000.
  CTP => dCTP. CTP + Formate <=> dCTP + CO2 + H2O (R11636, EC 1.1.98.6). Catalysed by ribonucleoside-triphosphate reductase (formate): ADJ70_02040.

Compounds on the reference map, across all species
UDP; DNA; RNA; CMP; CTP; L-Glutamine; UTP; Urea; beta-Alanine; UMP; Uracil; CDP; 5-Phospho-alpha-D-ribose 1-diphosphate; Carbamoyl phosphate; Thymine; Thymidine; 3-Oxopropanoate; dCMP; Orotate; Uridine; (S)-Dihydroorotate; dTDP; dTMP; dUMP; Cytosine; Malonate; 5,6-Dihydrouracil; N-Carbamoyl-L-aspartate; dCTP; dTTP; dUTP; Cytidine; Deoxyuridine; 2-Deoxy-D-ribose 1-phosphate; dCDP; Barbiturate; Deoxycytidine; 3',5'-Cyclic CMP; 3-Hydroxypropanoate; Orotidine 5'-phosphate; Pseudouridine 5'-phosphate; (R)-3-Amino-2-methylpropanoate; dUDP; 3'-UMP; Carbamate; Pseudouridine; Methylmalonate; 2',3'-Cyclic CMP; 2',3'-Cyclic UMP; 5-Methylcytosine; 3-Ureidopropionate; 5-Hydroxymethyldeoxycytidylate; 5-Methylbarbiturate; 3'-CMP; P1,P4-Bis(5'-uridyl) tetraphosphate; 2'-Deoxy-5-hydroxymethylcytidine-5'-diphosphate; 2'-Deoxy-5-hydroxymethylcytidine-5'-triphosphate; 3-Oxo-3-ureidopropanoate; (Z)-3-Ureidoacrylate peracid; (Z)-3-Peroxyaminoacrylate; Aminoacrylate; Ureidoacrylate; 3-Oxo-3-ureidoisobutyrate; (R)-5,6-Dihydrothymine; (R)-3-Ureidoisobutyrate; 3',5'-Cyclic UMP

This pathway is Pyrimidine metabolism - Olsenella sp. oral taxon 807.
KEGG pathway olo00240
Class: Metabolism > Nucleotide metabolism

Related pathways
  Pentose phosphate pathway; Arginine biosynthesis; Alanine, aspartate and glutamate metabolism; Valine, leucine and isoleucine degradation
